Organism: Citrobacter amalonaticus Y19
Category: Metabolite Pathway / Metabolic
Propagated by homology from SMP0002072

## Summary
Thiosulfate sulfurtransferase (also known as rhodanese) can facilitate the transfer of a sulfur atom from sulfur donors to nucleophilic sulfur acceptors, and it has been found in many major phyla (prokaryotic and eukaryotic). The role of thiosulfate sulfurtransferase might be the detoxification of cyanide in both bacteria and mammals, or it might also involve in formation of prosthetic groups in iron-sulfur proteins. In this pathway, thiosulfate and hydrogen cyanide have been catalyzed by thiosulfate sulfurtransferase to form thiocyanate and sulfite. Sulfite is used in later sulfur metabolism.

## Proteins
Thiosulfate sulfurtransferase glpE; tRNA 2-selenouridine synthase; Sulfurtransferase; Membrane protein; Transporter; Sulfate transport system permease protein cysT; Sulfate/thiosulfate transporter permease subunit

## Genes in the diagram
glpE, selU, F384_05885, F384_14525, F384_13470, F384_13465, cysW, fbpC

## Compounds and other labels in the diagram
Adenosine diphosphate; Adenosine triphosphate; Hydrogen cyanide; Hydrogen Ion; Phosphate; Sulfite; Thiocyanate; Thiosulfate; Water

Pathway: Thiosulfate Disproportionation III (SMP0479184)